Pathway: Carbon fixation in photosynthetic organisms - Zymomonas mobilis subsp. mobilis CP4 = NRRL B-14023
KEGG pathway zmc00710
Organism: Zymomonas mobilis subsp. mobilis CP4 = NRRL B-14023 (Prokaryotes > Bacteria > Alphaproteobacteria > Zymomonas)
The steps and any description are KEGG's general ones. This genome's genes are matched to them by orthology.
Class: Metabolism > Energy metabolism

Reductive pentose phosphate cycle (Calvin cycle) (module M00165, partly present)
Step 1: CO2 + D-Ribulose 1,5-bisphosphate => 3-Phospho-D-glycerate. Reaction R00024. No gene is listed for this step.
Step 2: 3-Phospho-D-glycerate => 3-Phospho-D-glyceroyl phosphate. ATP + 3-Phospho-D-glycerate <=> ADP + 3-Phospho-D-glyceroyl phosphate (R01512, EC 2.7.2.3). Catalysed by phosphoglycerate kinase: pgk (A265_01059).
Step 3: 3-Phospho-D-glyceroyl phosphate => D-Glyceraldehyde 3-phosphate. D-Glyceraldehyde 3-phosphate + Orthophosphate + NAD+ <=> 3-Phospho-D-glyceroyl phosphate + NADH + H+ (R01061, EC 1.2.1.12). Catalysed by glyceraldehyde 3-phosphate dehydrogenase (phosphorylating): gap (A265_01060).
Step 4: D-Glyceraldehyde 3-phosphate <=> Glycerone phosphate (R01015, EC 5.3.1.1). Catalysed by triosephosphate isomerase (TIM): tpiA (A265_00806).
Step 5: D-Glyceraldehyde 3-phosphate + Glycerone phosphate => D-Fructose 1,6-bisphosphate. D-Fructose 1,6-bisphosphate <=> Glycerone phosphate + D-Glyceraldehyde 3-phosphate (R01068, EC 4.1.2.13). Catalysed by fructose-bisphosphate aldolase, class II: fba (A265_01768); fructose-bisphosphate aldolase, class I: fbaB (A265_01058).
Step 6: D-Fructose 1,6-bisphosphate => D-Fructose 6-phosphate. D-Fructose 1,6-bisphosphate + H2O <=> D-Fructose 6-phosphate + Orthophosphate (R00762, EC 3.1.3.11). Catalysed by fructose-1,6-bisphosphatase II / sedoheptulose-1,7-bisphosphatase: glpX (A265_00791).
Step 7: D-Fructose 6-phosphate + D-Glyceraldehyde 3-phosphate <=> D-Erythrose 4-phosphate + D-Xylulose 5-phosphate (R01067, EC 2.2.1.1). Catalysed by transketolase: tktA (A265_01061).
Step 8: D-Erythrose 4-phosphate + Glycerone phosphate => Sedoheptulose 1,7-bisphosphate. Sedoheptulose 1,7-bisphosphate <=> Glycerone phosphate + D-Erythrose 4-phosphate (R01829, EC 4.1.2.13). Catalysed by fructose-bisphosphate aldolase, class II: fba; fructose-bisphosphate aldolase, class I: fbaB.
Step 9: From the product of step 7: D-Erythrose 4-phosphate + D-Fructose 6-phosphate => Sedoheptulose 7-phosphate + D-Glyceraldehyde 3-phosphate. Reaction R08575. No gene is listed for this step.
Step 10: From the product of step 8: Sedoheptulose 1,7-bisphosphate => Sedoheptulose 7-phosphate. Sedoheptulose 1,7-bisphosphate + H2O <=> Sedoheptulose 7-phosphate + Orthophosphate (R01845, EC 3.1.3.11, 3.1.3.37). Catalysed by fructose-1,6-bisphosphatase II / sedoheptulose-1,7-bisphosphatase: glpX.
Step 11: Sedoheptulose 7-phosphate + D-Glyceraldehyde 3-phosphate <=> D-Ribose 5-phosphate + D-Xylulose 5-phosphate (R01641, EC 2.2.1.1). Catalysed by transketolase: tktA.
Step 12: D-Ribose 5-phosphate <=> D-Ribulose 5-phosphate (R01056, EC 5.3.1.6). Catalysed by ribose 5-phosphate isomerase B: rpiB (A265_00134).
Step 13: From the product of step 11: D-Xylulose 5-phosphate => D-Ribulose 5-phosphate. D-Ribulose 5-phosphate <=> D-Xylulose 5-phosphate (R01529, EC 5.1.3.1). Catalysed by ribulose-phosphate 3-epimerase: rpe (A265_01189).
Step 14: D-Ribulose 5-phosphate => D-Ribulose 1,5-bisphosphate. Reaction R01523. No gene is listed for this step.

Further reactions
* Phosphoenolpyruvate => Oxaloacetate. Orthophosphate + Oxaloacetate <=> H2O + Phosphoenolpyruvate + CO2 (R00345, EC 4.1.1.31). Catalysed by phosphoenolpyruvate carboxylase: ppc (A265_01649).
